Organism: Rhodopseudomonas rhenobacensis. Proteins placed by automatic annotation (unreviewed entries).

Sub-pathway: UDP from UMP (UMPK route)
Step 1 of 1: UMP kinase (EC 2.7.4.22). Genes: pyrH (HNR60_001089, A0A7W7Z1K5)
  UMP + ATP = UDP + ADP [RHEA:24400]

Sub-pathway: CTP from UDP
Step 2 of 2: CTP synthase (glutamine hydrolyzing) (EC 6.3.4.2). Genes: pyrG (HNR60_001054, A0A7W8DXJ9)
  UTP + L-glutamine + ATP + H2O = CTP + L-glutamate + ADP + phosphate + 2 H(+) [RHEA:26426]
  L-glutamine + H2O = L-glutamate + NH4(+) [RHEA:15889]
  UTP + NH4(+) + ATP = CTP + ADP + phosphate + 2 H(+) [RHEA:16597]

Pathway: CTP biosynthesis via de novo pathway (pyrimidine metabolism) in Rhodopseudomonas rhenobacensis.
